Lysine metabolism in Eggerthella lenta AB8n2
Subsystem of AGORA2 Eggerthella lenta AB8n2, a genome-scale metabolic model of Eggerthella lenta AB8n2, version 2.01. It holds 4 reactions and 8 genes.

- N2-Acetyl-L-aminoadipyl-delta-phosphate + NADPH -> N2-Acetyl-L-aminoadipate semialdehyde + NADP+ + phosphate in the cytosol. Lysine biosynthesis AAA pathway 2/AcetylCoA to Lysine, encoded by Eggerthella_lenta_AB8n2.CDS.658_CDS or Eggerthella_lenta_AB8n2.CDS.658. MetaNetX MNXR22677.
- H2O + Lysopine + NADP+ <-> H+ + L-lysine + NADPH + Pyruvate in the cytosol. N2-(D-1-carboxylethyl)-L-lysine:NADP+ oxidoreductase (L-lysine-forming), encoded by Eggerthella_lenta_AB8n2.CDS.1482 or Eggerthella_lenta_AB8n2.CDS.1482_CDS.
- meso-2,6-Diaminoheptanedioate + H+ -> CO2 + L-lysine in the cytosol. diaminopimelate decarboxylase (EC 4.1.1.20), encoded by Eggerthella_lenta_AB8n2.CDS.930_CDS or Eggerthella_lenta_AB8n2.CDS.930 or Eggerthella_lenta_AB8n2.CDS.2365_CDS or Eggerthella_lenta_AB8n2.CDS.2365. MetaNetX MNXR1430.
- L-2-Amino-6-oxopimelate -> H2O + H+ + 2,3,4,5-Tetrahydrodipicolinate in the cytosol. L-2-Amino-6-oxopimelate conversion to 2,3,4,5-Tetrahydrodipicolinate (spontaneous), no gene assigned. MetaNetX MNXR15641.

Genes: Eggerthella_lenta_AB8n2.CDS.658_CDS, Eggerthella_lenta_AB8n2.CDS.658, Eggerthella_lenta_AB8n2.CDS.1482, Eggerthella_lenta_AB8n2.CDS.1482_CDS, Eggerthella_lenta_AB8n2.CDS.930_CDS, Eggerthella_lenta_AB8n2.CDS.930, Eggerthella_lenta_AB8n2.CDS.2365_CDS, Eggerthella_lenta_AB8n2.CDS.2365